Phytohormone action > salicylic acid > perception and signal transduction > receptor protein (NPR1)
Amborella trichopoda, MapMan bin assignment (PLAZA 5.0)

Identifier: 11.8.2.2
Parent bin: Phytohormone action > salicylic acid > perception and signal transduction

Genes assigned to this bin (1):
- ATR0789G112
